Organism: Chlorella variabilis. Proteins placed by automatic annotation (unreviewed entries).

Member: serine C-palmitoyltransferase (EC 2.3.1.50). Genes: CHLNCDRAFT_144864 (E1ZD66)
  L-serine + hexadecanoyl-CoA + H(+) = 3-oxosphinganine + CO2 + CoA [RHEA:14761]
Other members. Genes: CHLNCDRAFT_22749 (E1ZEE0), CHLNCDRAFT_133847 (E1ZFD4)

Pathway: sphingolipid metabolism (lipid metabolism) in Chlorella variabilis.
